Organism: Chenopodium quinoa
Source: MapMan bin assignment (PLAZA 5.0)

Genes assigned to this bin (2):
- AUR62034119
- AUR62041286

MapMan bin: Chromatin organisation > DNA methylation > RNA-directed DNA methylation (RdDM) pathway > downstream SUVH-DNAJ methylation reader complex > methylated DNA binding component SUVH1/3
Identifier: 12.5.1.16.1
Parent bin: Chromatin organisation > DNA methylation > RNA-directed DNA methylation (RdDM) pathway > downstream SUVH-DNAJ methylation reader complex
